Fatty acid beta-oxidation in Halopseudomonas salegens

Class: Lipid metabolism. Proteins placed by automatic annotation (unreviewed entries).

Member: long-chain-acyl-CoA dehydrogenase (EC 1.3.8.8); medium-chain acyl-CoA dehydrogenase (EC 1.3.8.7). Genes: SAMN05216210_1812 (A0A1H2FUI8)
  a long-chain 2,3-saturated fatty acyl-CoA + oxidized [electron-transfer flavoprotein] + H(+) = a long-chain (2E)-enoyl-CoA + reduced [electron-transfer flavoprotein] [RHEA:17721]
  a medium-chain 2,3-saturated fatty acyl-CoA + oxidized [electron-transfer flavoprotein] + H(+) = a medium-chain (2E)-enoyl-CoA + reduced [electron-transfer flavoprotein] [RHEA:14477]
Member: acetyl-CoA C-acyltransferase (EC 2.3.1.16). Genes: fadA (SAMN05216210_1098, A0A1H2EWH6)
  an acyl-CoA + acetyl-CoA = a 3-oxoacyl-CoA + CoA [RHEA:21564]
Member: 3-hydroxyacyl-CoA dehydrogenase (EC 1.1.1.35). Genes: SAMN05216210_1097 (A0A1H2EWD8), SAMN05216210_2344 (A0A1H2GIY3), SAMN05216210_3450 (A0A1H2I061)
  a (3S)-3-hydroxyacyl-CoA + NAD(+) = a 3-oxoacyl-CoA + NADH + H(+) [RHEA:22432]
Other members. Genes: SAMN05216210_1083 (A0A1H2EVU1)
